Cholesterol metabolism in Oreochromis aureus

Class: Steroid metabolism. Proteins placed by automatic annotation (unreviewed entries).

Member. Genes: STAR (A0A668RIG6), star2 (A0A668V4R0)
  cholesterol(in) = cholesterol(out) [RHEA:39747]
Member: adrenodoxin-NADP(+) reductase (EC 1.18.1.6). Genes: FDXR (A0A668VP72)
  2 reduced [adrenodoxin] + NADP(+) + H(+) = 2 oxidized [adrenodoxin] + NADPH [RHEA:42312]
Member: galactosylceramidase (EC 3.2.1.46); glucosylceramidase (EC 3.2.1.45). Genes: GBA (A0A668TZD3)
  beta-D-glucosyl-N-(9Z-octadecenoyl)-sphing-4E-enine + cholesterol = N-(9Z-octadecenoyl)-sphing-4-enine + cholesteryl 3-beta-D-glucoside [RHEA:58324]
  1-(beta-D-galactosyl)-N-dodecanoylsphing-4-enine + cholesterol = cholesteryl 3-beta-D-galactoside + N-dodecanoylsphing-4-enine [RHEA:70255]
  a beta-D-galactosyl-(1<->1')-N-acylsphing-4-enine + H2O = D-galactose + an N-acylsphing-4-enine [RHEA:14297]
  a beta-D-galactosyl-(1<->1')-N-acylsphing-4-enine + cholesterol = cholesteryl 3-beta-D-galactoside + an N-acylsphing-4-enine [RHEA:70235]
  a beta-D-glucosyl-(1<->1')-N-acylsphing-4-enine + H2O = an N-acylsphing-4-enine + D-glucose [RHEA:13269]
  a beta-D-glucosyl-(1<->1')-N-acylsphing-4-enine + cholesterol = cholesteryl 3-beta-D-glucoside + an N-acylsphing-4-enine [RHEA:58264]
  cholesteryl 3-beta-D-glucoside + H2O = cholesterol + D-glucose [RHEA:11956]
  beta-D-glucosyl-N-dodecanoylsphing-4-enine + cholesterol = N-dodecanoylsphing-4-enine + cholesteryl 3-beta-D-glucoside [RHEA:70307]
  beta-D-xylosyl-(1<->1')-N-(9Z-octadecenoyl)-sphing-4-enine + cholesterol = cholesteryl 3-beta-D-xyloside + N-(9Z-octadecenoyl)-sphing-4-enine [RHEA:70251]
  beta-D-glucosyl-(1<->1)-N-octadecanoylsphing-4-enine + cholesterol = cholesteryl 3-beta-D-glucoside + N-octadecanoylsphing-4-enine [RHEA:70311]
  a beta-D-xylosyl-(1<->1')-N-acylsphing-4-enine + cholesterol = cholesteryl 3-beta-D-xyloside + an N-acylsphing-4-enine [RHEA:70239]
  beta-D-glucosyl-N-octanoylsphing-4E-enine + cholesterol = N-octanoylsphing-4-enine + cholesteryl 3-beta-D-glucoside [RHEA:70303]
  beta-D-glucosyl-(1<->1')-N-(15Z-tetracosenoyl)-sphing-4-enine + cholesterol = N-(15Z-tetracosenoyl)-sphing-4-enine + cholesteryl 3-beta-D-glucoside [RHEA:70315]
Member: galactosylceramidase (EC 3.2.1.46); glucosylceramidase (EC 3.2.1.45). Genes: GBA (A0A668TWV5)
  1-(beta-D-galactosyl)-N-dodecanoylsphing-4-enine + cholesterol = cholesteryl 3-beta-D-galactoside + N-dodecanoylsphing-4-enine [RHEA:70255]
  beta-D-glucosyl-N-(9Z-octadecenoyl)-sphing-4E-enine + cholesterol = N-(9Z-octadecenoyl)-sphing-4-enine + cholesteryl 3-beta-D-glucoside [RHEA:58324]
  a beta-D-galactosyl-(1<->1')-N-acylsphing-4-enine + H2O = D-galactose + an N-acylsphing-4-enine [RHEA:14297]
  a beta-D-galactosyl-(1<->1')-N-acylsphing-4-enine + cholesterol = cholesteryl 3-beta-D-galactoside + an N-acylsphing-4-enine [RHEA:70235]
  a beta-D-glucosyl-(1<->1')-N-acylsphing-4-enine + H2O = an N-acylsphing-4-enine + D-glucose [RHEA:13269]
  a beta-D-glucosyl-(1<->1')-N-acylsphing-4-enine + cholesterol = cholesteryl 3-beta-D-glucoside + an N-acylsphing-4-enine [RHEA:58264]
  cholesteryl 3-beta-D-glucoside + H2O = cholesterol + D-glucose [RHEA:11956]
  beta-D-glucosyl-N-octanoylsphing-4E-enine + cholesterol = N-octanoylsphing-4-enine + cholesteryl 3-beta-D-glucoside [RHEA:70303]
  beta-D-glucosyl-(1<->1')-N-(15Z-tetracosenoyl)-sphing-4-enine + cholesterol = N-(15Z-tetracosenoyl)-sphing-4-enine + cholesteryl 3-beta-D-glucoside [RHEA:70315]
  a beta-D-xylosyl-(1<->1')-N-acylsphing-4-enine + cholesterol = cholesteryl 3-beta-D-xyloside + an N-acylsphing-4-enine [RHEA:70239]
  beta-D-xylosyl-(1<->1')-N-(9Z-octadecenoyl)-sphing-4-enine + cholesterol = cholesteryl 3-beta-D-xyloside + N-(9Z-octadecenoyl)-sphing-4-enine [RHEA:70251]
  beta-D-glucosyl-(1<->1)-N-octadecanoylsphing-4-enine + cholesterol = cholesteryl 3-beta-D-glucoside + N-octadecanoylsphing-4-enine [RHEA:70311]
  beta-D-glucosyl-N-dodecanoylsphing-4-enine + cholesterol = N-dodecanoylsphing-4-enine + cholesteryl 3-beta-D-glucoside [RHEA:70307]
